L-phenylalanine degradation in Fusarium pseudoanthophilum

Class: Amino-acid degradation. Proteins placed by automatic annotation (unreviewed entries).

Sub-pathway: acetoacetate and fumarate from L-phenylalanine
Step 6 of 6: fumarylacetoacetase (EC 3.7.1.2). Genes: FPANT_6874 (A0A8H5P2M5), FPANT_2763 (A0A8H5PN18), FPANT_2952 (A0A8H5PN22), FPANT_470 (A0A8H5Q3Q2)
  4-fumarylacetoacetate + H2O = acetoacetate + fumarate + H(+) [RHEA:10244]

Not placed at a step:
Other members. Genes: FPANT_10435 (A0A8H5KRT2), FPANT_8451 (A0A8H5KY09), FPANT_6875 (A0A8H5P5N0), FPANT_2157 (A0A8H5PR23), FPANT_1467 (A0A8H5PYG0)
